3-deoxy-D-manno-octulosonate biosynthesis in Paracoccus seriniphilus

Class: Carbohydrate biosynthesis. Proteins placed by automatic annotation (unreviewed entries).

Sub-pathway: 3-deoxy-D-manno-octulosonate from D-ribulose 5-phosphate
Step 2 of 3: 3-deoxy-8-phosphooctulonate synthase (EC 2.5.1.55). Genes: kdsA (SAMN05444959_101459, A0A239PMP7)
  D-arabinose 5-phosphate + phosphoenolpyruvate + H2O = 3-deoxy-alpha-D-manno-2-octulosonate-8-phosphate + phosphate [RHEA:14053]
